NAD metabolism in Lelliottia amnigena
Subsystem of Lelliottia_amnigena_S4_bc4_testmultiplegenomes (TheMEMOLab/SalmonMicrobialGenomeAtlas_SMGA), a genome-scale metabolic model of Lelliottia amnigena. It holds 23 reactions and 25 genes.

reaction | equation | compartment | EC | gene rule | PMID
ASPO1: L-aspartate oxidase | L-aspartate + H2O + O2 -> Hydrogen peroxide + Ammonium + Oxaloacetate | cytosol | 1.4.3.16, 1.4.3.2 | Lelliottia_amnigena_S4_bc4__testmultiplegenomes.RAST.CDS.1153 | -
ASPO5: L-aspartate oxidase | L-aspartate + Fumarate -> H+ + Iminoaspartate + Succinate | cytosol | 1.5.99 | - | -
QULNS: quinolinate synthase | Dihydroxyacetone phosphate + Iminoaspartate -> 2 H2O + phosphate + quinolinate(2-) | cytosol | 2.5.1.72 | Lelliottia_amnigena_S4_bc4__testmultiplegenomes.RAST.CDS.3655 | -
NNDPR: Nicotinate-Nucleotide Diphosphorylase (Carboxylating) | 2 H+ + 5-Phospho-alpha-D-ribose 1-diphosphate + quinolinate(2-) -> CO2 + Nicotinate D-ribonucleotide + Diphosphate | cytosol | 2.4.2.19 | Lelliottia_amnigena_S4_bc4__testmultiplegenomes.RAST.CDS.3118 | -
NNATr: Nicotinate-Nucleotide Adenylyltransferase | ATP + H+ + Nicotinate D-ribonucleotide -> Deamino-NAD+ + Diphosphate | cytosol | 2.7.7.1, 2.7.7.18 | Lelliottia_amnigena_S4_bc4__testmultiplegenomes.RAST.CDS.3585 or Lelliottia_amnigena_S4_bc4__testmultiplegenomes.RAST.CDS.3584 | -
NADS1: NAD synthase (nh3) | ATP + Deamino-NAD+ + Ammonium -> AMP + H+ + NAD+ + Diphosphate | cytosol | 6.3.1.5, 6.3.5.1 | Lelliottia_amnigena_S4_bc4__testmultiplegenomes.RAST.CDS.4124 | -
NNDMBRT: Nicotinate-nucleotide dimethylbenzimidazole phosphoribosyltransferase | 5,6-Dimethylbenzimidazole + Nicotinate D-ribonucleotide -> N1-(5-Phospho-alpha-D-ribosyl)-5,6-dimethylbenzimidazole + H+ + Nicotinate | cytosol | 2.4.2.21 | - | -
NAMNPP: nicotinic acid mononucleotide pyrophosphorylase | ATP + H2O + Nicotinate + 5-Phospho-alpha-D-ribose 1-diphosphate -> ADP + Nicotinate D-ribonucleotide + phosphate + Diphosphate | cytosol | 6.3.4.21 | Lelliottia_amnigena_S4_bc4__testmultiplegenomes.RAST.CDS.3852 | -
NT5C: Nicotinate D-Ribonucleotide Phosphohydrolase | H2O + Nicotinate D-ribonucleotide -> Nicotinate D-ribonucleoside + phosphate | cytosol | 3.1.3.-, 3.1.3.5 | Lelliottia_amnigena_S4_bc4__testmultiplegenomes.RAST.CDS.1369 or (Lelliottia_amnigena_S4_bc4__testmultiplegenomes.RAST.CDS.3398 or Lelliottia_amnigena_S4_bc4__testmultiplegenomes.RAST.CDS.3800) or (Lelliottia_amnigena_S4_bc4__testmultiplegenomes.RAST.CDS.2220 or Lelliottia_amnigena_S4_bc4__testmultiplegenomes.RAST.CDS.1369 or Lelliottia_amnigena_S4_bc4__testmultiplegenomes.RAST.CDS.1082) | -
NP1_r: nucleotide phosphatase | H+ + Nicotinate + alpha-D-Ribose 1-phosphate <-> Nicotinate D-ribonucleoside + phosphate | cytosol | 2.4.2.1 | Lelliottia_amnigena_S4_bc4__testmultiplegenomes.RAST.CDS.3002 | -
r0527: Nicotinamide-D-Ribonucleotide Amidohydrolase | H2O + NMN <-> Ammonium + Nicotinate D-ribonucleotide | cytosol | - | Lelliottia_amnigena_S4_bc4__testmultiplegenomes.RAST.CDS.1277 or Lelliottia_amnigena_S4_bc4__testmultiplegenomes.RAST.CDS.1325 | -
NAPRT: NAPRTase | H+ + Nicotinate + 5-Phospho-alpha-D-ribose 1-diphosphate -> Nicotinate D-ribonucleotide + Diphosphate | cytosol | 2.4.2.11 | Lelliottia_amnigena_S4_bc4__testmultiplegenomes.RAST.CDS.3852 | -
ASPO6: L-aspartate oxidase | L-aspartate + O2 -> Hydrogen peroxide + H+ + Iminoaspartate | cytosol | 1.4.3.16 | Lelliottia_amnigena_S4_bc4__testmultiplegenomes.RAST.CDS.1153 | -
NADDP: NAD diphosphatase | H2O + NAD+ -> AMP + 2 H+ + NMN | cytosol | 3.6.1.22, 3.6.1.9 | Lelliottia_amnigena_S4_bc4__testmultiplegenomes.RAST.CDS.2631 or Lelliottia_amnigena_S4_bc4__testmultiplegenomes.RAST.CDS.2630 | -
NMNAT: nicotinamide-nucleotide adenylyltransferase | ATP + H+ + NMN -> NAD+ + Diphosphate | cytosol | 2.7.7.1, 2.7.7.18 | Lelliottia_amnigena_S4_bc4__testmultiplegenomes.RAST.CDS.3008 or (Lelliottia_amnigena_S4_bc4__testmultiplegenomes.RAST.CDS.3585 or Lelliottia_amnigena_S4_bc4__testmultiplegenomes.RAST.CDS.3584) | -
NMNPH: NMN phosphatase | ADP + H+ + NMN -> ATP + N-Ribosylnicotinamide | cytosol | - | Lelliottia_amnigena_S4_bc4__testmultiplegenomes.RAST.CDS.3008 | -
PNP: Purine-Nucleoside Phosphorylase | phosphate + N-Ribosylnicotinamide <-> H+ + Nicotinamide + alpha-D-Ribose 1-phosphate | cytosol | 2.4.2, 2.4.2.1 | Lelliottia_amnigena_S4_bc4__testmultiplegenomes.RAST.CDS.3002 | -
NNAM: nicotinamidase | H2O + Nicotinamide -> Nicotinate + Ammonium | cytosol | 3.5.1.19 | Lelliottia_amnigena_S4_bc4__testmultiplegenomes.RAST.CDS.4095 | -
NADK: NAD Kinase | ATP + NAD+ -> ADP + H+ + NADP+ | cytosol | 2.7.1.23 | Lelliottia_amnigena_S4_bc4__testmultiplegenomes.RAST.CDS.1190 | -
NADK2: NAD kinase (dTTP) | dTTP + NAD+ -> dTDP + H+ + NADP+ | cytosol | 2.7.1.23 | Lelliottia_amnigena_S4_bc4__testmultiplegenomes.RAST.CDS.1190 | -
NPR: NADH peroxidase | Hydrogen peroxide + H+ + NADH -> 2 H2O + NAD+ | cytosol | - | Lelliottia_amnigena_S4_bc4__testmultiplegenomes.RAST.CDS.3551 or Lelliottia_amnigena_S4_bc4__testmultiplegenomes.RAST.CDS.3552 | -
THD1: NAD(P) transhydrogenase (B-specific) | NAD+ + NADPH <-> NADH + NADP+ | cytosol | - | Lelliottia_amnigena_S4_bc4__testmultiplegenomes.RAST.CDS.4317 or Lelliottia_amnigena_S4_bc4__testmultiplegenomes.RAST.CDS.2241 or Lelliottia_amnigena_S4_bc4__testmultiplegenomes.RAST.CDS.4317 or Lelliottia_amnigena_S4_bc4__testmultiplegenomes.RAST.CDS.4318 | -
THD2: NAD(P) transhydrogenase | 2 H+ [extracellular space] + NADH [cytosol] + NADP+ [cytosol] -> 2 H+ [cytosol] + NAD+ [cytosol] + NADPH [cytosol] | several | 1.6.1.1 | Lelliottia_amnigena_S4_bc4__testmultiplegenomes.RAST.CDS.4317 or Lelliottia_amnigena_S4_bc4__testmultiplegenomes.RAST.CDS.4318 or Lelliottia_amnigena_S4_bc4__testmultiplegenomes.RAST.CDS.4317 or Lelliottia_amnigena_S4_bc4__testmultiplegenomes.RAST.CDS.2241 | -